EMBL GEMs Hyphomicrobium facile DSM 1565: Glutamate metabolism
Organism: Hyphomicrobium facile DSM 1565
4 reactions and 10 genes.
The model file names no subsystems; reactions are grouped by the subsystem or pathway that their identifiers have in BiGG, VMH, KEGG or MetaCyc, so a group may be only a fragment of its pathway.

- ATP + L-Glutamate + Ammonium -> ADP + L-Glutamine + H+ + Phosphate in the cytosol. Glutamine synthetase (EC 6.3.1.2), encoded by WP_092865152.1 or WP_092866764.1 or WP_092867067.1 or WP_092867379.1 or WP_092867846.1.
- L-Glutamine + H2O -> L-Glutamate + Ammonium in the cytosol. Glutaminase (EC 6.3.5.5), encoded by WP_092866454.1 or WP_092866770.1.
- L-Glutamate + H2O + Nicotinamide adenine dinucleotide phosphate <-> 2-Oxoglutarate + H+ + Nicotinamide adenine dinucleotide phosphate - reduced + Ammonium in the cytosol. Glutamate dehydrogenase (NADP) (EC 1.4.1.4), encoded by WP_092865727.1.
- 2-Oxoglutarate + L-Glutamine + H+ + Nicotinamide adenine dinucleotide phosphate - reduced -> 2 L-Glutamate + Nicotinamide adenine dinucleotide phosphate in the cytosol. Glutamate synthase (NADPH) (EC 1.4.1.13), encoded by WP_092863927.1 and WP_092863930.1.